Pathway: Arachidonic acid metabolism - Aptenodytes forsteri (emperor penguin)
KEGG pathway afor00590
Organism: Aptenodytes forsteri (emperor penguin) (Eukaryotes > Animals > Birds > other Neoaves)
Genes are placed on KEGG's reference pathway by orthology. The organism may not use every step.
Only part of this genome's gene assignments is listed here.
Class: Metabolism > Lipid metabolism

Reactions
Phosphatidylcholine <=> Arachidonate. Phosphatidylcholine + H2O <=> 1-Acyl-sn-glycero-3-phosphocholine + Arachidonate (R01317, EC 3.1.1.4). Catalysed by secretory phospholipase A2: PLA2G12A (103894289), PLA2G12B (103895494), 103900920, PLA2G1B (103905794), 103907419, 103907422, 103907483, 103907543; phospholipase B1, membrane-associated: PLB1 (103902649); cytosolic phospholipase A2: PLA2G4A (103895484), 103897513, 103897514, PLA2G4E (103897515), 103897516, PLA2G4F (103897517), 103897561, 103897563, 103897564, 103897565; calcium-independent phospholipase A2: PLA2G6 (103907745).
Arachidonate => Prostaglandin G2. Arachidonate + 2 Oxygen <=> Prostaglandin G2 (R01590, EC 1.14.99.1). Catalysed by prostaglandin-endoperoxide synthase 1: PTGS1 (103900053); prostaglandin-endoperoxide synthase 2: PTGS2 (103895492).
Prostaglandin G2 => Prostaglandin H2. Prostaglandin H2 + Acceptor + H2O <=> Prostaglandin G2 + Reduced acceptor (R00073, EC 1.14.99.1). Catalysed by prostaglandin-endoperoxide synthase 1: PTGS1; prostaglandin-endoperoxide synthase 2: PTGS2.
Prostaglandin F2alpha => 15-Keto-prostaglandin F2alpha. Prostaglandin F2alpha + NAD+ <=> 15-Keto-prostaglandin F2alpha + NADH + H+ (R02683, EC 1.1.1.141). Catalysed by 15-hydroxyprostaglandin dehydrogenase (NAD): HPGD (103893288).
Prostaglandin H2 <=> Prostaglandin E2 (R02265, EC 5.3.99.3). Catalysed by microsomal prostaglandin-E synthase 2: PTGES2 (103905284); microsomal prostaglandin-E synthase 1: PTGES (103905302); cytosolic prostaglandin-E synthase: PTGES3 (103901403).
Prostaglandin E2 => (5Z,13E)-11alpha-Hydroxy-9,15-dioxoprost-5,13-dienoate. Prostaglandin E2 + NAD+ <=> (5Z,13E)-11alpha-Hydroxy-9,15-dioxoprost-5,13-dienoate + NADH + H+ (R02580, EC 1.1.1.141). Catalysed by 15-hydroxyprostaglandin dehydrogenase (NAD): HPGD.
(5Z,13E)-11alpha-Hydroxy-9,15-dioxoprost-5,13-dienoate => (5Z)-11alpha-Hydroxy-9,15-dioxoprostanoate. (5Z)-11alpha-Hydroxy-9,15-dioxoprostanoate + NAD+ <=> (5Z,13E)-11alpha-Hydroxy-9,15-dioxoprost-5,13-dienoate + NADH + H+ (R04556, EC 1.3.1.48). Catalysed by prostaglandin reductase 3: PTGR3 (103896766); prostaglandin reductase 1: PTGR1 (103904713); prostaglandin reductase 2: PTGR2 (103897528).
(5Z,13E)-11alpha-Hydroxy-9,15-dioxoprost-5,13-dienoate => (5Z)-11alpha-Hydroxy-9,15-dioxoprostanoate. (5Z)-11alpha-Hydroxy-9,15-dioxoprostanoate + NADP+ <=> (5Z,13E)-11alpha-Hydroxy-9,15-dioxoprost-5,13-dienoate + NADPH + H+ (R04557, EC 1.3.1.48). Catalysed by prostaglandin reductase 3: PTGR3; prostaglandin reductase 1: PTGR1; prostaglandin reductase 2: PTGR2.
Prostaglandin E2 => Prostaglandin F2alpha. Prostaglandin F2alpha + NADP+ <=> Prostaglandin E2 + NADPH + H+ (R02581, EC 1.1.1.184, 1.1.1.189). Catalysed by carbonyl reductase 1: 103901983.
Prostaglandin H2 <=> Prostaglandin D2 (R02266, EC 5.3.99.2). Catalysed by prostaglandin-H2 D-isomerase: 103908312; prostaglandin-H2 D-isomerase / glutathione transferase: HPGDS (103894200).
Prostaglandin H2 <=> Thromboxane A2 (R02268, EC 5.3.99.5). Catalysed by thromboxane-A synthase: TBXAS1 (103906458).
15(S)-HPETE => (15S)-15-Hydroxy-5,8,11-cis-13-trans-eicosatetraenoate. 2 Glutathione + 15(S)-HPETE <=> Glutathione disulfide + (15S)-15-Hydroxy-5,8,11-cis-13-trans-eicosatetraenoate + H2O (R07035, EC 1.11.1.12). Catalysed by phospholipid-hydroperoxide glutathione peroxidase: GPX4 (103899414).
Arachidonate => 5(S)-HPETE. Arachidonate + Oxygen <=> 5(S)-HPETE (R01595, EC 1.13.11.34). Catalysed by arachidonate 5-lipoxygenase: ALOX5 (103897820).
5(S)-HPETE => Leukotriene A4. 5(S)-HPETE <=> Leukotriene A4 + H2O (R03058, EC 1.13.11.34). Catalysed by arachidonate 5-lipoxygenase: ALOX5.
Leukotriene A4 => Leukotriene B4. Leukotriene A4 + H2O <=> Leukotriene B4 (R03057, EC 3.3.2.6). Catalysed by leukotriene-A4 hydrolase: LTA4H (103905189).
Leukotriene B4 => 12-Keto-leukotriene B4. Leukotriene B4 + NAD+ <=> 12-Keto-leukotriene B4 + H+ + NADH (R03863, EC 1.3.1.48). Catalysed by prostaglandin reductase 3: PTGR3; prostaglandin reductase 1: PTGR1; prostaglandin reductase 2: PTGR2.
Leukotriene B4 => 12-Keto-leukotriene B4. Leukotriene B4 + NADP+ <=> 12-Keto-leukotriene B4 + H+ + NADPH (R03864, EC 1.3.1.48). Catalysed by prostaglandin reductase 3: PTGR3; prostaglandin reductase 1: PTGR1; prostaglandin reductase 2: PTGR2.
Leukotriene C4 => Leukotriene D4. Leukotriene C4 + H2O <=> Leukotriene D4 + L-Glutamate (R09875, EC 3.4.19.14). Catalysed by gamma-glutamyltranspeptidase / glutathione hydrolase / leukotriene-C4 hydrolase: GGT5 (103899497), GGT1 (103899498).
5(S)-HPETE => 5(S)-HETE. 2 Glutathione + 5(S)-HPETE <=> Glutathione disulfide + 5(S)-HETE + H2O (R07034, EC 1.11.1.12). Catalysed by phospholipid-hydroperoxide glutathione peroxidase: GPX4.
12(S)-HPETE => 12(S)-HETE. 2 Glutathione + 12(S)-HPETE <=> Glutathione disulfide + 12(S)-HETE + H2O (R13043, EC 1.11.1.12). Catalysed by phospholipid-hydroperoxide glutathione peroxidase: GPX4.
Arachidonate => 20-HETE. Arachidonate + [Reduced NADPH---hemoprotein reductase] + Oxygen <=> 20-HETE + [Oxidized NADPH---hemoprotein reductase] + H2O (R07041, EC 1.14.14.80). Catalysed by long-chain fatty acid omega-monooxygenase: 103894286.
Arachidonate => 19(S)-HETE. Arachidonate + [Reduced NADPH---hemoprotein reductase] + Oxygen <=> 19(S)-HETE + [Oxidized NADPH---hemoprotein reductase] + H2O (R07046, EC 1.14.14.80). Catalysed by long-chain fatty acid omega-monooxygenase: 103894286.
14,15-EET => 14,15-DHET. 14,15-EET + H2O <=> 14,15-DHET (R07108, EC 3.3.2.10). Catalysed by soluble epoxide hydrolase / lipid-phosphate phosphatase: EPHX2 (103895525).
11,12-EET => 11,12-DHET. 11,12-EET + H2O <=> 11,12-DHET (R07109, EC 3.3.2.10). Catalysed by soluble epoxide hydrolase / lipid-phosphate phosphatase: EPHX2.
8,9-EET => 8,9-DHET. 8,9-EET + H2O <=> 8,9-DHET (R07110, EC 3.3.2.10). Catalysed by soluble epoxide hydrolase / lipid-phosphate phosphatase: EPHX2.
5,6-EET => 5,6-DHET. 5,6-EET + H2O <=> 5,6-DHET (R07111, EC 3.3.2.10). Catalysed by soluble epoxide hydrolase / lipid-phosphate phosphatase: EPHX2.
